Carbon fixation in photosynthetic organisms in Lelliottia amnigena
Subsystem of Lelliottia_amnigena_S28_bc28_testmultiplegenomes (TheMEMOLab/SalmonMicrobialGenomeAtlas_SMGA), a genome-scale metabolic model of Lelliottia amnigena. It holds 3 reactions and 8 genes.
The model file names no subsystems; reactions are grouped by the subsystem or pathway that their identifiers have in BiGG, VMH, KEGG or MetaCyc, so a group may be only a fragment of its pathway.

1. D Fructose 6 phosphate D glyceraldehyde 3 phosphate glycolaldehyde transferase, EC 2.2.1.1
   D-Fructose 6-phosphate + Glyceraldehyde 3-phosphate <-> D-Xylulose 5-phosphate + D-Erythrose 4-phosphate  (cytosol)
   Genes: (Lelliottia_amnigena_S28_bc28__testmultiplegenomes.RAST.CDS.3665 or Lelliottia_amnigena_S28_bc28__testmultiplegenomes.RAST.CDS.3200 or Lelliottia_amnigena_S28_bc28__testmultiplegenomes.RAST.CDS.3666) or Lelliottia_amnigena_S28_bc28__testmultiplegenomes.RAST.CDS.3769 or Lelliottia_amnigena_S28_bc28__testmultiplegenomes.RAST.CDS.3768

2. Sedoheptulose 1 7 bisphosphate D glyceraldehyde 3 phosphate lyase, EC 4.1.2.-, 4.1.2.13
   Sedoheptulose 1,7-bisphosphate <-> Dihydroxyacetone phosphate + D-Erythrose 4-phosphate  (cytosol)
   Genes: Lelliottia_amnigena_S28_bc28__testmultiplegenomes.RAST.CDS.3203 or Lelliottia_amnigena_S28_bc28__testmultiplegenomes.RAST.CDS.3927

3. ATP D ribulose 5 phosphate 1 phosphotransferase, EC 2.7.1.19
   ATP + D-Ribulose 5-phosphate -> H+ + ADP + D-Ribulose 1,5-bisphosphate  (cytosol)
   Genes: Lelliottia_amnigena_S28_bc28__testmultiplegenomes.RAST.CDS.2726